Carbohydrate-active enzymes of one genome, by CAZy family (locus or protein name [GenBank protein]).
Glycoside Hydrolases (GH) in 41 proteins; GlycosylTransferases (GT) in 41 proteins; Polysaccharide Lyases (PL) in 1 proteins; Carbohydrate Esterases (CE) in 13 proteins; Carbohydrate-Binding Modules (CBM) in 28 proteins

GH1
  AB8847_28160 [XGR58545.1]
  AB8847_01390 (BglA) [XGR55854.1]
GH2
  AB8847_21790 [XGR54570.1]
GH4
  AB8847_14585 [XGR53191.1]
  AB8847_25045 [XGR55188.1]
  AB8847_15825 [XGR53429.1]
  AB8847_25100 [XGR55198.1]
GH13
  AB8847_13890 [XGR58206.1]
  AB8847_17855 [XGR53823.1]
  AB8847_23400 [XGR54877.1]
  AB8847_19860 [XGR54198.1]
  AB8847_03305 [XGR56206.1]
  AB8847_15530 (TreC) [XGR53371.1]
  AB8847_10665 [XGR57619.1]
GH14+CBM20
  AB8847_12520 [XGR57957.1]
GH23
  AB8847_14225 [XGR53122.1]
GH25
  AB8847_23090 [XGR54818.1]
  AB8847_25475 [XGR58341.1]
  AB8847_22545 [XGR54713.1]
GH31
  AB8847_01670 [XGR55908.1]
GH32
  AB8847_18425 [XGR53932.1]
  AB8847_18570 [XGR58301.1]
  AB8847_03300 [XGR56205.1]
  AB8847_03770 [XGR56296.1]
GH32+CBM66+CBM66+CBM38+GH32+CBM66
  AB8847_18610 [XGR53967.1]
GH33
  AB8847_12025 [XGR57862.1]
GH36
  AB8847_13010 [XGR58036.1]
GH39
  AB8847_16305 [XGR53525.1]
GH42
  AB8847_20540 [XGR54326.1]
GH57+GT4
  AB8847_07060 [XGR56932.1]
GH68
  AB8847_18420 [XGR53931.1]
  AB8847_18580 [XGR53961.1]
GH170
  AB8847_15840 [XGR53432.1]
  AB8847_15170 [XGR53303.1]
GH176
  AB8847_04140 [XGR56363.1]
GT1
  AB8847_18150 [XGR53878.1]
  AB8847_00220 [XGR55625.1]
  AB8847_00900 [XGR55758.1]
  AB8847_27855 [XGR58484.1]
GT2
  AB8847_03645 (PgaC) [XGR56271.1]
  AB8847_26255 [XGR55409.1]
  AB8847_21490 [XGR54512.1]
  AB8847_04335 [XGR56402.1]
  AB8847_15435 [XGR53352.1]
  AB8847_21010 [XGR54418.1]
  AB8847_10550 [XGR57596.1]
  AB8847_04965 [XGR56528.1]
GT2+GT2
  AB8847_03905 [XGR56321.1]
  AB8847_03895 [XGR56319.1]
GT4
  AB8847_17590 (BshA) [XGR53772.1]
  AB8847_16325 [XGR53529.1]
  AB8847_10545 [XGR57595.1]
  AB8847_16350 [XGR53533.1]
  AB8847_16315 [XGR53527.1]
  AB8847_16335 [XGR53530.1]
  AB8847_16345 [XGR53532.1]
  AB8847_08810 [XGR57265.1]
GT5
  AB8847_08990 (GlgA) [XGR57299.1]
GT26
  AB8847_10085 [XGR57505.1]
GT28
  AB8847_18870 [XGR54014.1]
  AB8847_26625 [XGR55482.1]
  AB8847_09560 [XGR57407.1]
  AB8847_26335 [XGR55425.1]
GT35
  AB8847_08985 [XGR57298.1]
GT51
  AB8847_26355 [XGR55429.1]
  AB8847_10410 [XGR57568.1]
  AB8847_27615 [XGR58439.1]
  AB8847_17665 [XGR53787.1]
  AB8847_13695 [XGR58168.1]
GT119
  AB8847_02500 [XGR56054.1]
  AB8847_05885 (SpovE) [XGR56705.1]
  AB8847_04590 [XGR56453.1]
  AB8847_28335 (FtsW) [XGR58579.1]
  AB8847_17495 [XGR53753.1]
GTnc
  AB8847_27295 (fragment) [XGR58379.1]
PL9
  AB8847_19340 (fragment) [XGR54104.1]
CE4
  AB8847_21055 [XGR54427.1]
  AB8847_11620 (PdaB) [XGR57798.1]
  AB8847_12675 (PdaA) [XGR57988.1]
  AB8847_05215 [XGR56575.1]
  AB8847_03945 [XGR56328.1]
  AB8847_03635 [XGR56269.1]
  AB8847_20840 [XGR54384.1]
  AB8847_18875 [XGR54015.1]
  AB8847_20765 [XGR54369.1]
  AB8847_26345 [XGR55427.1]
CE9
  AB8847_16555 (NagA) [XGR53571.1]
CE14
  AB8847_17585 (Bshb1) [XGR53771.1]
CEnc
  AB8847_02400 [XGR56034.1]
CBM41+CBM41+CBM48+GH13
  AB8847_21085 (PulA) [XGR54433.1]
CBM50
  AB8847_21665 [XGR54547.1]
  AB8847_04980 [XGR56531.1]
  AB8847_06335 [XGR56793.1]
  AB8847_07915 (SpoviD) [XGR57090.1]
  AB8847_07760 (SafA) [XGR57060.1]
  AB8847_17245 [XGR53704.1]
  AB8847_04405 (SafA) [XGR56416.1]
  AB8847_26320 [XGR55422.1]
  AB8847_24890 [XGR55157.1]
  AB8847_17085 [XGR53672.1]
CBM50+CBM50
  AB8847_13090 [XGR58051.1]
  AB8847_00615 [XGR55702.1]
  AB8847_26325 [XGR55423.1]
  AB8847_00380 [XGR55656.1]
CBM50+CBM50+CBM50
  AB8847_10110 [XGR57510.1]
  AB8847_22355 [XGR54676.1]
CBM50+CBM50+GH18
  AB8847_18145 [XGR53877.1]
  AB8847_19265 [XGR54089.1]
  AB8847_10940 [XGR57669.1]
CBM68+CBM48+GH13
  AB8847_08695 (PulA) [XGR57242.1]
CBMnc
  AB8847_14405 [XGR53157.1]
CBMnc+GH13
  AB8847_09005 (GlgB) [XGR57302.1]

Name of this entry: Priestia megaterium CCMM B599.